Pathway: Pyruvate metabolism - Porphyromonas sp. oral taxon 275
KEGG pathway porp00620
Organism: Porphyromonas sp. oral taxon 275 (Prokaryotes > Bacteria > Bacteroidota > Porphyromonas)
The steps and any description are KEGG's general ones. This genome's genes are matched to them by orthology.
Class: Metabolism > Carbohydrate metabolism

[Pyruvate oxidation, pyruvate => acetyl-CoA (module M00307, complete in this genome)]
(1) Pyruvate + Thiamin diphosphate => 2-(alpha-Hydroxyethyl)thiamine diphosphate. Pyruvate + Thiamin diphosphate <=> 2-(alpha-Hydroxyethyl)thiamine diphosphate + CO2 (R00014, EC 1.2.4.1). Catalysed by pyruvate dehydrogenase E1 component subunit alpha: J4862_03635; pyruvate dehydrogenase E1 component subunit beta: J4862_03640.
(2) 2-(alpha-Hydroxyethyl)thiamine diphosphate + Enzyme N6-(lipoyl)lysine <=> [Dihydrolipoyllysine-residue acetyltransferase] S-acetyldihydrolipoyllysine + Thiamin diphosphate (R03270, EC 1.2.4.1). Catalysed by pyruvate dehydrogenase E1 component subunit alpha: J4862_03635; pyruvate dehydrogenase E1 component subunit beta: J4862_03640.
(3) [Dihydrolipoyllysine-residue acetyltransferase] S-acetyldihydrolipoyllysine <=> Acetyl-CoA + Enzyme N6-(dihydrolipoyl)lysine. Acetyl-CoA + Enzyme N6-(dihydrolipoyl)lysine <=> CoA + [Dihydrolipoyllysine-residue acetyltransferase] S-acetyldihydrolipoyllysine (R02569, EC 2.3.1.12). Catalysed by pyruvate dehydrogenase E2 component (dihydrolipoyllysine-residue acetyltransferase): J4862_03645.
Alternative to steps 1-3: Pyruvate => Acetyl-CoA. Pyruvate + CoA + NAD+ <=> Acetyl-CoA + CO2 + NADH + H+ (R00209, EC 1.2.1.104). Catalysed by pyruvate dehydrogenase E1 component subunit alpha: J4862_03635; pyruvate dehydrogenase E1 component subunit beta: J4862_03640; dihydrolipoyl dehydrogenase: lpdA (J4862_03650), lpdA (J4862_04190); pyruvate dehydrogenase E2 component (dihydrolipoyllysine-residue acetyltransferase): J4862_03645. Alternatively: 2 Reduced ferredoxin + Acetyl-CoA + CO2 + 2 H+ <=> 2 Oxidized ferredoxin + Pyruvate + CoA (R01196, EC 1.2.7.11). Catalysed by 2-oxoglutarate/2-oxoacid ferredoxin oxidoreductase subunit alpha: J4862_02745; 2-oxoglutarate/2-oxoacid ferredoxin oxidoreductase subunit beta: J4862_02750.
(4) Enzyme N6-(dihydrolipoyl)lysine <=> Enzyme N6-(lipoyl)lysine. Enzyme N6-(dihydrolipoyl)lysine + NAD+ <=> Enzyme N6-(lipoyl)lysine + NADH + H+ (R07618, EC 1.8.1.4). Catalysed by dihydrolipoyl dehydrogenase: lpdA.

[Phosphate acetyltransferase-acetate kinase pathway, acetyl-CoA => acetate (module M00579, complete in this genome)]
(1) Acetyl-CoA <=> Acetyl phosphate. Acetyl-CoA + Orthophosphate <=> CoA + Acetyl phosphate (R00230, EC 2.3.1.8). Catalysed by phosphate acetyltransferase: pta (J4862_03595).
(2) Acetyl phosphate <=> Acetate. ATP + Acetate <=> ADP + Acetyl phosphate (R00315, EC 2.7.2.1). Catalysed by acetate kinase: J4862_03600.

[Further reactions]
Oxaloacetate <=> (S)-Malate. (S)-Malate + NAD+ <=> Oxaloacetate + NADH + H+ (R00342, EC 1.1.1.37). Catalysed by malate dehydrogenase: J4862_03170.
Phosphoenolpyruvate => Pyruvate. ATP + Pyruvate <=> ADP + Phosphoenolpyruvate (R00200, EC 2.7.1.40). Catalysed by pyruvate kinase: pyk (J4862_00125).
Pyruvate => Oxaloacetate. ATP + Pyruvate + HCO3- <=> ADP + Orthophosphate + Oxaloacetate (R00344, EC 6.4.1.1). Catalysed by pyruvate carboxylase subunit B: J4862_07965.
(R)-Lactate <=> Pyruvate. (R)-Lactate + NAD+ <=> Pyruvate + NADH + H+ (R00704, EC 1.1.1.28). Catalysed by D-lactate dehydrogenase: J4862_08220.
Phosphoenolpyruvate => Pyruvate. Nucleoside triphosphate + Pyruvate <=> NDP + Phosphoenolpyruvate (R02320, EC 2.7.1.40). Catalysed by pyruvate kinase: pyk.
Oxaloacetate => Pyruvate. Oxaloacetate + 2 Sodium cation <=> Pyruvate + CO2 + 2 Sodium cation (R12212, EC 7.2.4.2). Catalysed by carboxybiotin decarboxylase: J4862_05315.
(S)-Malate <=> Fumarate. (S)-Malate <=> Fumarate + H2O (R01082, EC 4.2.1.2). Catalysed by fumarate hydratase, class II: fumC (J4862_04465).
Ethanol <=> Acetaldehyde. Ethanol + NADP+ <=> Acetaldehyde + NADPH + H+ (R00746, EC 1.1.1.2). Catalysed by alcohol dehydrogenase (NADP+): J4862_00930.
(R)-S-Lactoylglutathione => (R)-Lactate. (R)-S-Lactoylglutathione + H2O <=> Glutathione + (R)-Lactate (R01736, EC 3.1.2.6). Catalysed by hydroxyacylglutathione hydrolase: J4862_04395.

[Compounds on the reference map, across all species]
Pyruvate; Acetyl-CoA; Acetate; Oxaloacetate; Succinate; Formate; Thiamin diphosphate; Phosphoenolpyruvate; Malonyl-CoA; Acetaldehyde; Fumarate; (S)-Malate; (S)-Lactate; Acetyl phosphate; (R)-Lactate; Acetoacetyl-CoA; (S)-Lactaldehyde; Ethanol; Methylglyoxal; (R)-Lactaldehyde; (R)-2-Hydroxybutane-1,2,4-tricarboxylate; (R)-2-Ethylmalate; alpha-Isopropylmalate; Acetylenedicarboxylate; (R)-S-Lactoylglutathione; 2-Hydroxyethylenedicarboxylate; 2-(alpha-Hydroxyethyl)thiamine diphosphate; Acetyl adenylate; 2-Propylmalate; Enzyme N6-(lipoyl)lysine; Enzyme N6-(dihydrolipoyl)lysine; [Dihydrolipoyllysine-residue acetyltransferase] S-acetyldihydrolipoyllysine

[Modules complete in this genome]
Phosphate acetyltransferase-acetate kinase pathway, acetyl-CoA => acetate (M00579)
Pyruvate oxidation, pyruvate => acetyl-CoA (M00307)

[Related pathways]
Glycolysis / Gluconeogenesis; Citrate cycle (TCA cycle); Fatty acid biosynthesis; Alanine, aspartate and glutamate metabolism; Glycine, serine and threonine metabolism; Valine, leucine and isoleucine biosynthesis; Lysine biosynthesis; Glyoxylate and dicarboxylate metabolism; Propanoate metabolism; Butanoate metabolism; Nicotinate and nicotinamide metabolism
